A KEGG organism pathway
Organism: Bombus vancouverensis nearcticus (Eukaryotes > Animals > Insects > Hymenoptera)
Derived from the reference map by orthology, which does not show that the pathway is active here.

[Reaction sequence 1]
(1) Glycine => 5-Aminolevulinate. Succinyl-CoA + Glycine <=> 5-Aminolevulinate + CoA + CO2 (R00830, EC 2.3.1.37). Catalysed by 5-aminolevulinate synthase: Alas (117154342).
(2) 5-Aminolevulinate => Porphobilinogen. 2 5-Aminolevulinate <=> Porphobilinogen + 2 H2O (R00036, EC 4.2.1.24). Catalysed by porphobilinogen synthase: Pbgs (117154179).
(3) Porphobilinogen => Hydroxymethylbilane. 4 Porphobilinogen + H2O <=> Hydroxymethylbilane + 4 Ammonia (R00084, EC 2.5.1.61). Catalysed by hydroxymethylbilane synthase: l(3)02640 (117159757).
(4) Hydroxymethylbilane => Uroporphyrinogen III. Hydroxymethylbilane <=> Uroporphyrinogen III + H2O (R03165, EC 4.2.1.75). Catalysed by uroporphyrinogen-III synthase: Uros1 (117157714).
(5) Uroporphyrinogen III => Coproporphyrinogen III. Uroporphyrinogen III <=> Coproporphyrinogen III + 4 CO2 (R03197, EC 4.1.1.37). Catalysed by uroporphyrinogen decarboxylase: Urod (117156182).
(6) Coproporphyrinogen III => Protoporphyrinogen IX. Coproporphyrinogen III + Oxygen <=> Protoporphyrinogen IX + 2 CO2 + 2 H2O (R03220, EC 1.3.3.3). Catalysed by coproporphyrinogen III oxidase: Coprox (117164515).
(7) Protoporphyrinogen IX => Protoporphyrin. Protoporphyrinogen IX + 3 Oxygen <=> Protoporphyrin + 3 Hydrogen peroxide (R03222, EC 1.3.3.4). Catalysed by protoporphyrinogen/coproporphyrinogen III oxidase: Ppox (117166504).
(8) Protoporphyrin => Heme. Protoporphyrin + Fe2+ <=> Heme + 2 H+ (R00310, EC 4.98.1.1). Catalysed by protoporphyrin/coproporphyrin ferrochelatase: FeCH (117159122).

[Reaction sequence 2 (genes listed for only part of it)]
(1) L-Glutamyl-tRNA(Glu) => (S)-4-Amino-5-oxopentanoate. Reaction R04109. No gene is listed for this step.
(2) (S)-4-Amino-5-oxopentanoate => 5-Aminolevulinate. Reaction R02272. No gene is listed for this step.
(3) 5-Aminolevulinate => Porphobilinogen. Reaction R00036 (Pbgs), as in step 2 of reaction sequence 1.
(4) Porphobilinogen => Hydroxymethylbilane. Reaction R00084 (l(3)02640), as in step 3 of reaction sequence 1.
(5) Hydroxymethylbilane => Uroporphyrinogen III. Reaction R03165 (Uros1), as in step 4 of reaction sequence 1.
(6) Uroporphyrinogen III => Coproporphyrinogen III. Reaction R03197 (Urod), as in step 5 of reaction sequence 1.
(7) Coproporphyrinogen III => Coproporphyrin III. Coproporphyrinogen III + 3 Oxygen <=> Coproporphyrin III + 3 Hydrogen peroxide (R04178, EC 1.3.3.15). Catalysed by protoporphyrinogen/coproporphyrinogen III oxidase: Ppox.
(8) Coproporphyrin III => Fe-coproporphyrin III. Fe-coproporphyrin III + 2 H+ <=> Coproporphyrin III + Fe2+ (R11329, EC 4.99.1.9). Catalysed by protoporphyrin/coproporphyrin ferrochelatase: FeCH.
(9) Fe-coproporphyrin III => Heme. Reaction R11522. No gene is listed for this step.

[Further reactions]
  L-Glutamate => L-Glutamyl-tRNA(Glu). tRNA(Glu) + L-Glutamate + ATP <=> L-Glutamyl-tRNA(Glu) + Diphosphate + AMP (R05578, EC 6.1.1.17). Catalysed by glutamyl-tRNA synthetase: GluRS-m (117159695); bifunctional glutamyl/prolyl-tRNA synthetase: GluProRS (117160371).
  Cob(II)yrinate a,c diamide => Adenosyl cobyrinate a,c diamide. 2 ATP + 2 Cob(II)yrinate a,c diamide + [Reduced NADPH---hemoprotein reductase] <=> 2 Triphosphate + 2 Adenosyl cobyrinate a,c diamide + [Oxidized NADPH---hemoprotein reductase] (R12184, EC 2.5.1.17). Catalysed by cob(I)alamin adenosyltransferase: 117158934.
  Cob(I)yrinate a,c diamide => Adenosyl cobyrinate a,c diamide. Cob(I)yrinate a,c diamide + ATP <=> Adenosyl cobyrinate a,c diamide + Triphosphate (R05220, EC 2.5.1.17). Catalysed by cob(I)alamin adenosyltransferase: 117158934.
  Uroporphyrinogen I => Coproporphyrinogen I. Uroporphyrinogen I <=> Coproporphyrinogen I + 4 CO2 (R04972, EC 4.1.1.37). Catalysed by uroporphyrinogen decarboxylase: Urod.
  Heme <=> Biliverdin + Fe2+. Heme + 3 [Reduced NADPH---hemoprotein reductase] + 3 Oxygen <=> Biliverdin + CO + Fe2+ + 3 [Oxidized NADPH---hemoprotein reductase] + 3 H2O (R00311, EC 1.14.14.18). Catalysed by heme oxygenase 2: Ho (117160054).
  Fe2+ => Fe3+. Oxygen + 4 Fe2+ + 4 H+ <=> 4 Fe3+ + 2 H2O (R00078, EC 1.16.3.1). Catalysed by ferritin heavy chain: 117155650, 117155652, Fer1HCH (117164971); frataxin: fh (117159516).
  Biliverdin => Bilirubin. Bilirubin + NAD+ <=> Biliverdin + NADH + H+ (R02391, EC 1.3.1.24). Catalysed by biliverdin reductase / flavin reductase: 117157637.
  Bilirubin => Bilirubin beta-diglucuronide. 2 UDP-glucuronate + Bilirubin <=> 2 UDP + Bilirubin beta-diglucuronide (R02389, EC 2.4.1.17). Catalysed by glucuronosyltransferase: 117155840, 117155894, 117156842, 117156843, 117156844, 117157871, 117160582.
  Bilirubin beta-diglucuronide => D-Urobilinogen. Bilirubin beta-diglucuronide + 2 H2O + 3 Reduced acceptor <=> D-Urobilinogen + 2 D-Glucuronate + 3 Acceptor (R04979, EC 3.2.1.31). Catalysed by beta-glucuronidase: 117158824.
  Biliverdin => Bilirubin. Bilirubin + NADP+ <=> Biliverdin + NADPH + H+ (R02393, EC 1.3.1.24). Catalysed by biliverdin reductase / flavin reductase: 117157637.
  Heme => Cytochrome c. Cytochrome c <=> Apocytochrome c + Heme (R02480, EC 4.4.1.17). Catalysed by cytochrome c heme-lyase: Cchl (117154422).
  Heme => Heme O. Heme + H2O + trans,trans-Farnesyl diphosphate <=> Heme O + Diphosphate (R07411, EC 2.5.1.141). Catalysed by heme o synthase: Cox10 (117153324).
  Heme O => Heme A. Heme O + H2O + 2 Acceptor <=> Heme A + 2 Reduced acceptor (R07412, EC 1.17.99.9). Catalysed by heme a synthase: 117166397.
  Cob(I)alamin => Cobamide coenzyme. ATP + Cob(I)alamin <=> Triphosphate + Cobamide coenzyme (R01492, EC 2.5.1.17). Catalysed by cob(I)alamin adenosyltransferase: 117158934.
  Cobinamide => Adenosyl cobinamide. ATP + Cobinamide <=> Triphosphate + Adenosyl cobinamide (R07268, EC 2.5.1.17). Catalysed by cob(I)alamin adenosyltransferase: 117158934.

[Compounds on the reference map, across all species]
L-Glutamate; Heme; Glycine; L-Threonine; Cobamide coenzyme; 5-Aminolevulinate; Bilirubin; Biliverdin; Cytochrome c; Cob(II)alamin; Siroheme; Cob(I)alamin; Porphobilinogen; Aquacob(III)alamin; Hydroxymethylbilane; Uroporphyrinogen III; Protoporphyrinogen IX; Hemoglobin; Chlorophyllide; Protoporphyrin; Precorrin 2; Uroporphyrin III; 4,5-Dioxopentanoate; Cyanocobalamin; Protochlorophyllide; L-Glutamyl-tRNA(Glu); Transferrin[Fe(II)]2; Dimethylbenzimidazole; Transferrin[Fe(III)]2; (R)-1-Aminopropan-2-ol; Coproporphyrinogen III; Aminoimidazole ribotide; Magnesium protoporphyrin; (S)-4-Amino-5-oxopentanoate; D-1-Aminopropan-2-ol O-phosphate; Magnesium protoporphyrin monomethyl ester; N1-(5-Phospho-alpha-D-ribosyl)-5,6-dimethylbenzimidazole; Chlorophyll a; Chlorophyll b; Uroporphyrinogen I; Uroporphyrin I; Coproporphyrinogen I; Coproporphyrin I; Coproporphyrin III; Precorrin 3A; Cobyrinate; Cobinamide; alpha-Ribazole; Coenzyme F430; Sirohydrochlorin; Apoferritin; Apotransferrin; Oxyhemoglobin; Myoglobin; Cytochrome a; Catalase; Peroxidase; (3Z)-Phycocyanobilin; Bilirubin beta-diglucuronide; L-Urobilinogen; I-Urobilinogen; D-Urobilinogen; L-Urobilin; Urobilin; D-Urobilin; Pheophytin a; Bacteriopheophytin; (3Z)-Phycoerythrobilin; (3Z)-Phytochromobilin; Precorrin 6Y; Precorrin 6X; Hydrogenobyrinate; Precorrin 3B; Precorrin 4; Precorrin 8X; Precorrin 5; Hydrogenobyrinate a,c diamide; Cob(II)yrinate a,c diamide; Cob(I)yrinate a,c diamide; Adenosyl cobyrinate a,c diamide; Adenosyl cobyrinate hexaamide; Adenosyl cobinamide; Adenosyl cobinamide phosphate; Adenosine-GDP-cobinamide; Bacteriochlorophyll a; Bacteriochlorophyll b; Cobalt-sirohydrochlorin; Cobalt-precorrin 4; Cobalt-precorrin 6; Cobalt-dihydro-precorrin 6; Cobalt-precorrin 8; 15,16-Dihydrobiliverdin; 13(1)-Hydroxy-magnesium-protoporphyrin IX 13-monomethyl ester; 13(1)-Oxo-magnesium-protoporphyrin IX 13-monomethyl ester; Divinylprotochlorophyllide; Divinyl chlorophyllide a; Divinylchlorophyll a; Zn-Bacteriochlorophyll a; L-Threonine O-3-phosphate; Fe2+; Fe3+; Heme A; Heme O; Cobalt-precorrin 5A; Cobalt-precorrin 5B; Cobalt-precorrin 7; 7(1)-Hydroxychlorophyllide a; Chlorophyllide b; Cobalt-factor III; Pheophorbide a; Red chlorophyll catabolite; Pyropheophorbide a; Primary fluorescent chlorophyll catabolite; 7(1)-Hydroxychlorophyll a; 3-Vinylbacteriochlorophyllide a; 3-Hydroxyethylbacteriochlorophyllide a; 3-Hydroxyethylchlorophyllide a; Bacteriochlorophyllide a; Bacteriochlorophyllide b; 8-Ethyl-12-methyl-3-vinylbacteriochlorophyllide d; Bacteriochlorophyllide d; Bacteriochlorophyllide c; Bacteriochlorophyll d; Bacteriochlorophyll c; Ferritin; 5-Oxo-delta-bilirubin; Geranylgeranyl bacteriochlorophyllide a; Fe-coproporphyrin III; 8,12-Diethyl-3-vinylbacteriochlorophyllide d; 12-Ethyl-8-propyl-3-vinylbacteriochlorophyllide d; 12-Ethyl-8-isobutyl-3-vinylbacteriochlorophyllide d; 8-Ethyl-12-methylbacteriochlorophyllide d; 8,12-Diethylbacteriochlorophyllide d; 12-Ethyl-8-propylbacteriochlorophyllide d; 12-Ethyl-8-isobutylbacteriochlorophyllide d; Geranylgeranyl bacteriochlorophyllide b; Nickel-sirohydrochlorin; Nickel-sirohydrochlorin a,c-diamide; 15,17(3)-Seco-F430-17(3)-acid; Bacteriochlorophyllide e; Biliverdin-IX-delta; Biliverdin-IX-beta; 5-Hydroxybenzimidazole; 12,18-Didecarboxysiroheme; Dihydro-heme d1; Heme d1; 5-Methoxybenzimidazole; 5-Methoxy-6-methylbenzimidazole

Name of this pathway: Porphyrin metabolism - Bombus vancouverensis nearcticus
KEGG pathway bvan00860
Class: Metabolism > Metabolism of cofactors and vitamins

Porphyrins are a group of chemical compounds with the backbone ring structure consisting of four linked pyrrole units. Metal complexes of porphyrins, as well as those of corrinoids with the one-carbon shorter ring structure, play important biological roles. They include iron-containing heme, magnesium-containing chlorophyll, nickel-containing coenzyme F430 and cobalt-containing cobamide (such as vitamin B12 coenzyme) as shown in this map.

[Modules complete in this genome]
  Heme biosynthesis, animals and fungi, glycine => heme (M00868)

[Related pathways]
  Purine metabolism; Alanine, aspartate and glutamate metabolism; Glycine, serine and threonine metabolism; Riboflavin metabolism
